L-leucine degradation I

Organism: Capsicum annuum
Source: CannuumCyc enzyme list, placed on PMN pathways by enzyme name (computationally predicted pathway/genome database)

Steps:
1. L-leucine + 2-oxoglutarate <=> L-glutamate + 4-methyl-2-oxopentanoate (EC 2.6.1.6, 2.6.1.42; BRANCHED-CHAINAMINOTRANSFERLEU-RXN)
   enzyme: leucine transaminase, encoded by CA12g15820, CA12g15870, CA00g64440, CA01g30770, CA02g24690, CA04g16660, CA08g11720
2. 4-methyl-2-oxopentanoate + coenzyme A + NAD+ => isovaleryl-CoA + CO2 + NADH (EC 1.2.1.25; 2KETO-4METHYL-PENTANOATE-DEHYDROG-RXN)
   no enzyme is linked to this step in the database
3. isovaleryl-CoA + an oxidized electron-transfer flavoprotein + H+ => 3-methylcrotonyl-CoA + a reduced electron-transfer flavoprotein (EC 1.3.8.4; RXN0-2301)
   enzyme: isovaleryl-CoA dehydrogenase, encoded by CA11g19230, CA06g22120, CA06g22130
4. 3-methylcrotonyl-CoA + hydrogen carbonate + ATP => 3-methylglutaconyl-CoA + ADP + phosphate + H+ (EC 6.4.1.4; METHYLCROTONYL-COA-CARBOXYLASE-RXN)
   enzyme: 3-methylcrotonyl-CoA carboxylase, encoded by CA00g41500, CA09g08670, CA09g08680
5. H2O + 3-methylglutaconyl-CoA => (S)-3-hydroxy-3-methylglutaryl-CoA (EC 4.2.1.18; METHYLGLUTACONYL-COA-HYDRATASE-RXN)
   enzyme: methylglutaconyl-CoA hydratase, encoded by CA00g85520
6. (S)-3-hydroxy-3-methylglutaryl-CoA => acetoacetate + acetyl-CoA (EC 4.1.3.4; HYDROXYMETHYLGLUTARYL-COA-LYASE-RXN)
   enzyme: hydroxymethylglutaryl-CoA lyase, encoded by CA11g12760, CA01g24180

Genes (16): CA12g15820, CA12g15870, CA00g64440, CA01g30770, CA02g24690, CA04g16660, CA08g11720, CA11g19230, CA06g22120, CA06g22130, CA00g41500, CA09g08670, CA09g08680, CA00g85520, CA11g12760, CA01g24180

Identifier: LEU-DEG2-PWY
Pathway class: L-leucine Degradation
Evidence in the reference record: computational

Summary (from the reference record of this pathway):
In plants the branched-chain amino acids, leucine, isoleucine and valine, can be broken down. The end products of the catabolic pathways, acetyl-CoA, propionyl-CoA and acetoacetate, enter the TCA cycle to generate energy. The branched-chain amino acids promote their own degradations, but only during seed germination, senescence, or under sugar starvation. It suggests the degradation pathways provide alternative carbon sources for the plant during severe conditions. In addition, the branched-chain amino acids and their derived alpha-keto acids are cytotoxic. Thus the degradation pathways may be an important detoxification mechanism to prevent their build-up. Degradation of the three branched-chain amino acids shares the same enzymes for the initial steps. All the Arabidopsis enzymes for leucine degradation have been detected in mitochondria [PMID 14764908], suggesting a mitochondrial location of the pathway. A few later step enzymes for isoleucine and valine degradation were not detected in this organelle. Rather, they were found in peroxisomes. It is possible that the degradation of isoleucine and valine spans mitochondria and peroxisomes in Arabidopsis [PMID 14764908]. In some other plants including mung bean and sunflower, isolated peroxisomes can convert labeled branched-chain amino acids to propionyl- and acetyl-CoAs. It indicates peroxisomes could be the sole location of branched-chain amino acid degradation pathways in certain species [PMID 16666252, 16667190].
